Organism: Allochromatium humboldtianum. Proteins placed by automatic annotation (unreviewed entries).

Sub-pathway: malonyl-CoA from acetyl-CoA
Step 1 of 1: biotin carboxylase (EC 6.3.4.14). Genes: accC (HW932_07145, A0A850R8E4), HW932_07575 (A0A850RDU2)
  N(6)-biotinyl-L-lysyl-[protein] + hydrogencarbonate + ATP = N(6)-carboxybiotinyl-L-lysyl-[protein] + ADP + phosphate + H(+) [RHEA:13501]
Step 1 of 1: acetyl-CoA carboxytransferase (EC 2.1.3.15). Genes: accA (HW932_00375, A0A850R8U7), accD (HW932_13880, A0A850RHE1)
  N(6)-carboxybiotinyl-L-lysyl-[protein] + acetyl-CoA = N(6)-biotinyl-L-lysyl-[protein] + malonyl-CoA [RHEA:54728]

Pathway: malonyl-CoA biosynthesis (lipid metabolism) in Allochromatium humboldtianum.
